Chorismate biosynthesis in Desulfosoma caldarium

Class: Metabolic intermediate biosynthesis. Proteins placed by automatic annotation (unreviewed entries).

Sub-pathway: chorismate from D-erythrose 4-phosphate and phosphoenolpyruvate
Step 3 of 7: 3-dehydroquinate dehydratase (EC 4.2.1.10). Genes: aroQ (EDC27_2022, A0A3N1URF9)
  3-dehydroquinate = 3-dehydroshikimate + H2O [RHEA:21096]
Step 4 of 7: shikimate dehydrogenase (NADP(+)) (EC 1.1.1.25). Genes: aroE (EDC27_1363, A0A3N1UUF3)
  shikimate + NADP(+) = 3-dehydroshikimate + NADPH + H(+) [RHEA:17737]
Step 5 of 7: shikimate kinase (EC 2.7.1.71). Genes: aroK (EDC27_1805, A0A3N1UPY3), aroK (EDC27_2023, A0A3N1USF5)
  shikimate + ATP = 3-phosphoshikimate + ADP + H(+) [RHEA:13121]
Step 6 of 7: 3-phosphoshikimate 1-carboxyvinyltransferase (EC 2.5.1.19). Genes: aroA (EDC27_1364, A0A3N1UV98)
  3-phosphoshikimate + phosphoenolpyruvate = 5-O-(1-carboxyvinyl)-3-phosphoshikimate + phosphate [RHEA:21256]
Step 7 of 7: chorismate synthase (EC 4.2.3.5). Genes: aroC (EDC27_1988, A0A3N1UM50)
  5-O-(1-carboxyvinyl)-3-phosphoshikimate = chorismate + phosphate [RHEA:21020]
